MapMan bin: Lipid metabolism > lipid degradation > triacylglycerol lipase activities > diacyl-/triacylglycerol lipase activities > lipase (Patatin/SDP)
Species: Zea mays
Database: MapMan bin assignment (PLAZA 5.0)
Identifier: 5.7.1.2.1
Parent bin: Lipid metabolism > lipid degradation > triacylglycerol lipase activities > diacyl-/triacylglycerol lipase activities

Genes assigned to this bin (2):
- LOC100382466 (uncharacterized LOC100382466)
- LOC103636624 (triacylglycerol lipase SDP1)
